Pyruvate metabolism - Bartonella clarridgeiae
KEGG pathway bcd00620
Organism: Bartonella clarridgeiae (Prokaryotes > Bacteria > Alphaproteobacteria > Bartonella)
Projected from a reference pathway through KEGG orthologs, so not all of it need apply to this organism.
Class: Metabolism > Carbohydrate metabolism

Pyruvate oxidation, pyruvate => acetyl-CoA (module M00307, complete in this genome)
Step 1: Pyruvate + Thiamin diphosphate => 2-(alpha-Hydroxyethyl)thiamine diphosphate. Pyruvate + Thiamin diphosphate <=> 2-(alpha-Hydroxyethyl)thiamine diphosphate + CO2 (R00014, EC 1.2.4.1). Catalysed by pyruvate dehydrogenase E1 component subunit alpha: pdhA (BARCL_0593); pyruvate dehydrogenase E1 component subunit beta: pdhB (BARCL_0594).
Step 2: 2-(alpha-Hydroxyethyl)thiamine diphosphate + Enzyme N6-(lipoyl)lysine <=> [Dihydrolipoyllysine-residue acetyltransferase] S-acetyldihydrolipoyllysine + Thiamin diphosphate (R03270, EC 1.2.4.1). Catalysed by pyruvate dehydrogenase E1 component subunit alpha: pdhA; pyruvate dehydrogenase E1 component subunit beta: pdhB.
Step 3: [Dihydrolipoyllysine-residue acetyltransferase] S-acetyldihydrolipoyllysine <=> Acetyl-CoA + Enzyme N6-(dihydrolipoyl)lysine. Acetyl-CoA + Enzyme N6-(dihydrolipoyl)lysine <=> CoA + [Dihydrolipoyllysine-residue acetyltransferase] S-acetyldihydrolipoyllysine (R02569, EC 2.3.1.12). Catalysed by pyruvate dehydrogenase E2 component (dihydrolipoyllysine-residue acetyltransferase): pdhC (BARCL_0595).
- Alternative to steps 1-3: Pyruvate => Acetyl-CoA. Pyruvate + CoA + NAD+ <=> Acetyl-CoA + CO2 + NADH + H+ (R00209, EC 1.2.1.104). Catalysed by pyruvate dehydrogenase E1 component subunit alpha: pdhA; pyruvate dehydrogenase E1 component subunit beta: pdhB; dihydrolipoyl dehydrogenase: lpdA (BARCL_0596), lpdA (BARCL_1376); pyruvate dehydrogenase E2 component (dihydrolipoyllysine-residue acetyltransferase): pdhC.
Step 4: Enzyme N6-(dihydrolipoyl)lysine <=> Enzyme N6-(lipoyl)lysine. Enzyme N6-(dihydrolipoyl)lysine + NAD+ <=> Enzyme N6-(lipoyl)lysine + NADH + H+ (R07618, EC 1.8.1.4). Catalysed by dihydrolipoyl dehydrogenase: lpdA.

CAM (Crassulacean acid metabolism), light (module M00169, complete in this genome)
Step 1: (S)-Malate <=> Pyruvate + CO2. (S)-Malate + NADP+ <=> Pyruvate + CO2 + NADPH + H+ (R00216, EC 1.1.1.40). Catalysed by malate dehydrogenase (oxaloacetate-decarboxylating)(NADP+): maeB (BARCL_0835).
Step 2: Pyruvate <=> Phosphoenolpyruvate. ATP + Pyruvate + Orthophosphate <=> AMP + Phosphoenolpyruvate + Diphosphate (R00206, EC 2.7.9.1). Catalysed by pyruvate, orthophosphate dikinase: ppdK (BARCL_0369).

Further reactions
- Oxaloacetate <=> (S)-Malate. (S)-Malate + NAD+ <=> Oxaloacetate + NADH + H+ (R00342, EC 1.1.1.37). Catalysed by malate dehydrogenase: mdh (BARCL_1381).
- Acetyl-CoA => Malonyl-CoA. ATP + Acetyl-CoA + HCO3- <=> ADP + Orthophosphate + Malonyl-CoA (R00742, EC 6.4.1.2). Catalysed by acetyl-CoA carboxylase, biotin carboxylase subunit: accC (BARCL_0804); acetyl-CoA carboxylase carboxyl transferase subunit alpha: accA (BARCL_1353); acetyl-CoA carboxylase carboxyl transferase subunit beta: accD (BARCL_0041); acetyl-CoA carboxylase biotin carboxyl carrier protein: accB (BARCL_0805).
- (S)-Malate <=> Fumarate. (S)-Malate <=> Fumarate + H2O (R01082, EC 4.2.1.2). Catalysed by fumarate hydratase, class II: fumC (BARCL_1145).
- (S)-Lactate => Pyruvate. (S)-Lactate + 2 Ferricytochrome c <=> Pyruvate + 2 Ferrocytochrome c + 2 H+ (R00196, EC 1.1.2.3). Catalysed by L-lactate dehydrogenase (cytochrome): lldD (BARCL_0214).
- Acetaldehyde <=> Acetate. Acetaldehyde + NAD+ + H2O <=> Acetate + NADH + H+ (R00710, EC 1.2.1.3). Catalysed by aldehyde dehydrogenase (NAD+): aldA (BARCL_0229).
- (R)-S-Lactoylglutathione => (R)-Lactate. (R)-S-Lactoylglutathione + H2O <=> Glutathione + (R)-Lactate (R01736, EC 3.1.2.6). Catalysed by hydroxyacylglutathione hydrolase: BARCL_0331, gloB (BARCL_1389).

Modules complete in this genome
- Pyruvate oxidation, pyruvate => acetyl-CoA (M00307)
- CAM (Crassulacean acid metabolism), light (M00169)
